Organism: gamma proteobacterium HTCC2207. Proteins placed by automatic annotation (unreviewed entries).

Sub-pathway: isocitrate from oxaloacetate
Step 1 of 2: citrate synthase (unknown stereospecificity) (EC 2.3.3.16); citrate (Si)-synthase (EC 2.3.3.1). Genes: GB2207_02517 (Q1YT46)
  oxaloacetate + acetyl-CoA + H2O = citrate + CoA + H(+) [RHEA:16845]
Step 2 of 2: aconitate hydratase (EC 4.2.1.3); 2-methylisocitrate dehydratase (EC 4.2.1.99). Genes: GB2207_00255 (Q1YQ85)
  citrate = D-threo-isocitrate [RHEA:10336]
  (2S,3R)-3-hydroxybutane-1,2,3-tricarboxylate = 2-methyl-cis-aconitate + H2O [RHEA:17941]

Sub-pathway: succinate from succinyl-CoA (ligase route)
Step 1 of 1: succinate--CoA ligase (ADP-forming) (EC 6.2.1.5); succinate--CoA ligase (GDP-forming) (EC 6.2.1.4). Genes: sucC (GB2207_02477, Q1YT54), sucD (GB2207_02472, Q1YT55)
  succinate + ATP + CoA = succinyl-CoA + ADP + phosphate [RHEA:17661]
  GTP + succinate + CoA = succinyl-CoA + GDP + phosphate [RHEA:22120]

Sub-pathway: fumarate from succinate (eukaryal route)
Step 1 of 1: succinate dehydrogenase (EC 1.3.5.1). Genes: GB2207_02502 (Q1YT49)
  a quinone + succinate = fumarate + a quinol [RHEA:40523]

Not placed at a step:
Other members. Genes: GB2207_02507 (Q1YT48)

Pathway: tricarboxylic acid cycle (carbohydrate metabolism) in gamma proteobacterium HTCC2207.
